16bestgem Heterosigma akashiwo: fatty acid beta-oxidation (peroxisome, yeast)
Organism: Heterosigma akashiwo
3 reactions and 25 genes.

1. 2,3,4-saturated fatty acyl-CoA synthetase
   a 2,3,4-saturated fatty acid + CoA + ATP → a 2,3,4-saturated fatty acyl CoA + diphosphate + AMP  (cytosol)
   Genes: (H_akashiwo_Contig113_11_3) or (H_akashiwo_Contig734_2_1 and H_akashiwo_Contig113_11_3 and H_akashiwo_Contig866_4_1) or (H_akashiwo_Contig2208_5_1 and H_akashiwo_Contig32_87_1) or (H_akashiwo_Contig802_6_7) or (H_akashiwo_Contig1671_5_1) or (H_akashiwo_Contig3_243_1)

2. acyl-CoA oxidase (octadecanoyl-CoA), peroxisomal
   a 2,3,4-saturated fatty acyl CoA + dioxygen → a (2E)-2-enoyl-CoA + hydrogen peroxide  (cytosol)
   Genes: (H_akashiwo_Contig8_39_1) or (H_akashiwo_Contig162_19_1) or (H_akashiwo_Contig8_38_1) or (H_akashiwo_Contig9_45_1 and H_akashiwo_Contig9_46_1) or (H_akashiwo_Contig8_41_1)

3. acetyl-CoA C-acyltransferase
   a 2,3,4-saturated 3-oxoacyl-CoA + CoA → a 2,3,4-saturated fatty acyl CoA + acetyl-CoA  (cytosol)
   Genes: (H_akashiwo_Contig134_2_1 and H_akashiwo_Contig1509_2_2) or (H_akashiwo_Contig162_19_1) or (H_akashiwo_Contig3050_1_1) or (H_akashiwo_Contig199_9_1 and H_akashiwo_Contig134_11_1) or (H_akashiwo_Contig1429_4_1 and H_akashiwo_Contig1429_3_1) or (H_akashiwo_Contig844_1_1 and H_akashiwo_Contig1429_4_1 and H_akashiwo_Contig1429_3_1) or (H_akashiwo_Contig9_91_1 and H_akashiwo_Contig1436_4_1) or (H_akashiwo_Contig1509_2_1)